Organism: Paralcaligenes ureilyticus. Proteins placed by automatic annotation (unreviewed entries).

Sub-pathway: isocitrate from oxaloacetate
Step 1 of 2: citrate synthase (unknown stereospecificity) (EC 2.3.3.16); citrate (Si)-synthase (EC 2.3.3.1). Genes: EDC26_11545 (A0A4R3LXN6)
  oxaloacetate + acetyl-CoA + H2O = citrate + CoA + H(+) [RHEA:16845]
Step 1 of 2: citrate synthase (unknown stereospecificity) (EC 2.3.3.16); citrate (Si)-synthase (EC 2.3.3.1); 2-methylcitrate synthase (EC 2.3.3.5). Genes: EDC26_11554 (A0A4R3LTW7)
  oxaloacetate + acetyl-CoA + H2O = citrate + CoA + H(+) [RHEA:16845]
  propanoyl-CoA + oxaloacetate + H2O = (2S,3S)-2-methylcitrate + CoA + H(+) [RHEA:23780]
Step 2 of 2: aconitate hydratase (EC 4.2.1.3). Genes: EDC26_11626 (A0A4R3LTZ6)
  citrate = D-threo-isocitrate [RHEA:10336]
Step 2 of 2: aconitate hydratase (EC 4.2.1.3); 2-methylisocitrate dehydratase (EC 4.2.1.99). Genes: EDC26_11561 (A0A4R3LS75), EDC26_11560 (A0A4R3LSA8)
  citrate = D-threo-isocitrate [RHEA:10336]
  (2S,3R)-3-hydroxybutane-1,2,3-tricarboxylate = 2-methyl-cis-aconitate + H2O [RHEA:17941]

Sub-pathway: succinate from succinyl-CoA (ligase route)
Step 1 of 1: succinate--CoA ligase (ADP-forming) (EC 6.2.1.5); succinate--CoA ligase (GDP-forming) (EC 6.2.1.4). Genes: sucD (EDC26_1211, A0A4R3LN98), sucC (EDC26_1212, A0A4R3LNG5), sucD (EDC26_11357, A0A4R3LWG1), sucC (EDC26_11356, A0A4V6NZI4)
  succinate + ATP + CoA = succinyl-CoA + ADP + phosphate [RHEA:17661]
  GTP + succinate + CoA = succinyl-CoA + GDP + phosphate [RHEA:22120]

Sub-pathway: fumarate from succinate (eukaryal route)
Step 1 of 1: succinate dehydrogenase (EC 1.3.5.1). Genes: EDC26_11548 (A0A4R3LSD8)
  a quinone + succinate = fumarate + a quinol [RHEA:40523]

Sub-pathway: (S)-malate from fumarate
Step 1 of 1: fumarate hydratase (EC 4.2.1.2). Genes: fumC (EDC26_102283, A0A4R3MAN9)
  (S)-malate = fumarate + H2O [RHEA:12460]

Not placed at a step:
Other members. Genes: EDC26_11549 (A0A4R3LSR2), EDC26_106127 (A0A4R3M488)

Pathway: tricarboxylic acid cycle (carbohydrate metabolism) in Paralcaligenes ureilyticus.
